Pathway: Tyrosine metabolism - Helobdella robusta
KEGG pathway hro00350
Organism: Helobdella robusta (Eukaryotes > Animals > other Protostomes > Annelids)
Genes are placed on KEGG's reference pathway by orthology. The organism may not use every step.
Class: Metabolism > Amino acid metabolism

Tyrosine degradation, tyrosine => homogentisate (module M00044, complete in this genome):
1. L-Tyrosine <=> 3-(4-Hydroxyphenyl)pyruvate. L-Tyrosine + 2-Oxoglutarate <=> 3-(4-Hydroxyphenyl)pyruvate + L-Glutamate (R00734, EC 2.6.1.1, 2.6.1.5). Catalysed by tyrosine aminotransferase: HELRODRAFT_185032; aspartate aminotransferase, cytoplasmic: HELRODRAFT_158112; aspartate aminotransferase, mitochondrial: HELRODRAFT_156393.
2. 3-(4-Hydroxyphenyl)pyruvate => Homogentisate. 3-(4-Hydroxyphenyl)pyruvate + Oxygen <=> Homogentisate + CO2 (R02521, EC 1.13.11.27). Catalysed by 4-hydroxyphenylpyruvate dioxygenase: HELRODRAFT_186092.
3. Homogentisate => 4-Maleylacetoacetate. Homogentisate + Oxygen <=> 4-Maleylacetoacetate (R02519, EC 1.13.11.5). Catalysed by homogentisate 1,2-dioxygenase: HELRODRAFT_185625.
4. 4-Maleylacetoacetate <=> 4-Fumarylacetoacetate (R03181, EC 5.2.1.2). Catalysed by maleylacetoacetate isomerase: HELRODRAFT_174858.
5. 4-Fumarylacetoacetate => Acetoacetate + Fumarate. Acetoacetate + Fumarate <=> 4-Fumarylacetoacetate + H2O (R01364, EC 3.7.1.2). Catalysed by fumarylacetoacetase: HELRODRAFT_108136.

Catecholamine biosynthesis, tyrosine => dopamine => noradrenaline => adrenaline (module M00042, partly present):
1. L-Tyrosine => 3,4-Dihydroxy-L-phenylalanine. Tetrahydrobiopterin + L-Tyrosine + Oxygen <=> 3,4-Dihydroxy-L-phenylalanine + Dihydrobiopterin + H2O (R01815, EC 1.14.16.2). Catalysed by tyrosine 3-monooxygenase: HELRODRAFT_66944.
2. 3,4-Dihydroxy-L-phenylalanine => Dopamine. 3,4-Dihydroxy-L-phenylalanine <=> Dopamine + CO2 (R02080, EC 4.1.1.28). Catalysed by aromatic-L-amino-acid/L-tryptophan decarboxylase: HELRODRAFT_186120.
3. Dopamine => L-Noradrenaline. Dopamine + 2 Ascorbate + Oxygen <=> L-Noradrenaline + 2 Monodehydroascorbate + H2O (R02535, EC 1.14.17.1). Catalysed by dopamine beta-monooxygenase: HELRODRAFT_64253.
4. L-Noradrenaline => L-Adrenaline. Reaction R02533. No gene is listed for this step.

Further reactions:
L-Tyrosine => Tyramine. L-Tyrosine <=> Tyramine + CO2 (R00736, EC 4.1.1.28). Catalysed by aromatic-L-amino-acid/L-tryptophan decarboxylase: HELRODRAFT_186120.
Tyramine => 4-Hydroxyphenylacetaldehyde. Tyramine + H2O + Oxygen <=> 4-Hydroxyphenylacetaldehyde + Ammonia + Hydrogen peroxide (R02382, EC 1.4.3.4). Catalysed by monoamine oxidase: HELRODRAFT_185502.
3-Fumarylpyruvate => Pyruvate + Fumarate. 3-Fumarylpyruvate + H2O <=> Fumarate + Pyruvate (R01085, EC 3.7.1.5). Catalysed by acylpyruvate hydrolase: HELRODRAFT_186863.
3-(4-Hydroxyphenyl)pyruvate <=> 2-Hydroxy-3-(4-hydroxyphenyl)propenoate (R03342, EC 5.3.2.1). Catalysed by phenylpyruvate tautomerase: HELRODRAFT_147095, HELRODRAFT_180615.
Dopamine => 3,4-Dihydroxyphenylacetaldehyde. Dopamine + H2O + Oxygen <=> 3,4-Dihydroxyphenylacetaldehyde + Ammonia + Hydrogen peroxide (R04300, EC 1.4.3.4). Catalysed by monoamine oxidase: HELRODRAFT_185502.
3-Methoxytyramine => 3-Methoxy-4-hydroxyphenylacetaldehyde. 3-Methoxytyramine + H2O + Oxygen <=> 3-Methoxy-4-hydroxyphenylacetaldehyde + Hydrogen peroxide + Ammonia (R04890, EC 1.4.3.4). Catalysed by monoamine oxidase: HELRODRAFT_185502.
L-Noradrenaline => 3,4-Dihydroxymandelaldehyde. L-Noradrenaline + H2O + Oxygen <=> 3,4-Dihydroxymandelaldehyde + Ammonia + Hydrogen peroxide (R02532, EC 1.4.3.4). Catalysed by monoamine oxidase: HELRODRAFT_185502.
L-Normetanephrine => 3-Methoxy-4-hydroxyphenylglycolaldehyde. L-Normetanephrine + H2O + Oxygen <=> 3-Methoxy-4-hydroxyphenylglycolaldehyde + Ammonia + Hydrogen peroxide (R04893, EC 1.4.3.4). Catalysed by monoamine oxidase: HELRODRAFT_185502.
L-Adrenaline => 3,4-Dihydroxymandelaldehyde. L-Adrenaline + H2O + Oxygen <=> 3,4-Dihydroxymandelaldehyde + Methylamine + Hydrogen peroxide (R02919, EC 1.4.3.4). Catalysed by monoamine oxidase: HELRODRAFT_185502.
L-Metanephrine => 3-Methoxy-4-hydroxyphenylglycolaldehyde. L-Metanephrine + H2O + Oxygen <=> 3-Methoxy-4-hydroxyphenylglycolaldehyde + Hydrogen peroxide + Methylamine (R04894, EC 1.4.3.4). Catalysed by monoamine oxidase: HELRODRAFT_185502.
3,4-Dihydroxyphenylethyleneglycol <=> 3,4-Dihydroxymandelaldehyde. 3,4-Dihydroxyphenylethyleneglycol + NAD+ <=> 3,4-Dihydroxymandelaldehyde + NADH + H+ (R04880, EC 1.1.1.1). Catalysed by S-(hydroxymethyl)glutathione dehydrogenase / alcohol dehydrogenase: HELRODRAFT_95088.

Other genes on the map:
HELRODRAFT_101612: hypothetical protein [K22329; EC 4.1.1.25]
HELRODRAFT_84403: hypothetical protein [K22329; EC 4.1.1.25]
HELRODRAFT_84539: hypothetical protein [K22329; EC 4.1.1.25]

Modules complete in this genome:
Tyrosine degradation, tyrosine => homogentisate (M00044)
